MapMan bin: Protein modification > phosphorylation > TKL protein kinase superfamily
Species: Elaeis guineensis
Database: MapMan bin assignment (PLAZA 5.0)
Identifier: 18.4.1
Parent bin: Protein modification > phosphorylation
Child terms with annotated genes: Protein modification > phosphorylation > TKL protein kinase superfamily > protein kinase (LRR-I) (1); Protein modification > phosphorylation > TKL protein kinase superfamily > LRR-X protein kinase families (1); Protein modification > phosphorylation > TKL protein kinase superfamily > protein kinase (LRR-XII) (1); Protein modification > phosphorylation > TKL protein kinase superfamily > protein kinase (L-lectin) (1); Protein modification > phosphorylation > TKL protein kinase superfamily > protein kinase (LysM) (3); Protein modification > phosphorylation > TKL protein kinase superfamily > G-Lectin protein kinase families (3); Protein modification > phosphorylation > TKL protein kinase superfamily > protein kinase (WAK/WAKL) (7); Protein modification > phosphorylation > TKL protein kinase superfamily > protein kinase (Crinkly-like) (1); Protein modification > phosphorylation > TKL protein kinase superfamily > URK kinase families (2); Protein modification > phosphorylation > TKL protein kinase superfamily > protein kinase (LRR-III) (9); Protein modification > phosphorylation > TKL protein kinase superfamily > protein kinase (MAP3K-RAF) (20); Protein modification > phosphorylation > TKL protein kinase superfamily > MLK protein kinase families (6); Protein modification > phosphorylation > TKL protein kinase superfamily > RLCK-VIII receptor-like protein kinase families (1); Protein modification > phosphorylation > TKL protein kinase superfamily > RLCK-IX receptor-like protein kinase families (3); Protein modification > phosphorylation > TKL protein kinase superfamily > receptor-like protein kinase (RLCK-XI) (2); Protein modification > phosphorylation > TKL protein kinase superfamily > receptor-like protein kinase (RLCK-XII) (6); Protein modification > phosphorylation > TKL protein kinase superfamily > LRR-VI protein kinase families (8); Protein modification > phosphorylation > TKL protein kinase superfamily > protein kinase (LRR-VII) (2)

Protein modification > phosphorylation > TKL protein kinase superfamily > protein kinase (LRR-I) (1):
p5.00_sc01180_p0002

Protein modification > phosphorylation > TKL protein kinase superfamily > LRR-X protein kinase families (1):
- p5.00_sc00034_p0174

Protein modification > phosphorylation > TKL protein kinase superfamily > protein kinase (LRR-XII) (1):
- p5.00_sc00022_p0008

Protein modification > phosphorylation > TKL protein kinase superfamily > protein kinase (L-lectin) (1):
- p5.00_sc00011_p0149

Protein modification > phosphorylation > TKL protein kinase superfamily > protein kinase (LysM) (3):
- p5.00_sc00017_p0224
- p5.00_sc00134_p0034
- p5.00_sc00273_p0012

Protein modification > phosphorylation > TKL protein kinase superfamily > G-Lectin protein kinase families (3):
p5.00_sc00072_p0102, p5.00_sc00112_p0022, p5.00_sc00127_p0025

Protein modification > phosphorylation > TKL protein kinase superfamily > protein kinase (WAK/WAKL) (7):
- p5.00_sc00025_p0057
- p5.00_sc00048_p0039
- p5.00_sc00080_p0009
- p5.00_sc00092_p0034
- p5.00_sc00197_p0022
- p5.00_sc00205_p0051
- p5.00_sc33761_p0001

Protein modification > phosphorylation > TKL protein kinase superfamily > protein kinase (Crinkly-like) (1):
- p5.00_sc00045_p0048

Protein modification > phosphorylation > TKL protein kinase superfamily > URK kinase families (2):
- p5.00_sc00360_p0019
- p5.00_sc00443_p0003

Protein modification > phosphorylation > TKL protein kinase superfamily > protein kinase (LRR-III) (9):
p5.00_sc00019_p0249, p5.00_sc11012_p0001, p5.00_sc00064_p0083, p5.00_sc00018_p0253, p5.00_sc00005_p0287, p5.00_sc00058_p0073, p5.00_sc00023_p0111, p5.00_sc00020_p0135, p5.00_sc00105_p0041

Protein modification > phosphorylation > TKL protein kinase superfamily > protein kinase (MAP3K-RAF) (20):
p5.00_sc00073_p0051, p5.00_sc00005_p0034, p5.00_sc00217_p0019, p5.00_sc00004_p0204, p5.00_sc00008_p0145, p5.00_sc00044_p0092, p5.00_sc00054_p0156, p5.00_sc00105_p0070, p5.00_sc00016_p0126, p5.00_sc00019_p0147, p5.00_sc00012_p0027, p5.00_sc00301_p0006, p5.00_sc00017_p0252, p5.00_sc00061_p0031, p5.00_sc00041_p0038, p5.00_sc00654_p0003, p5.00_sc00006_p0155, p5.00_sc00037_p0027, p5.00_sc00018_p0008, p5.00_sc00035_p0134

Protein modification > phosphorylation > TKL protein kinase superfamily > MLK protein kinase families (6):
- p5.00_sc00001_p0334
- p5.00_sc00008_p0078
- p5.00_sc00018_p0077
- p5.00_sc00037_p0065
- p5.00_sc00126_p0060
- p5.00_sc00335_p0027

Protein modification > phosphorylation > TKL protein kinase superfamily > RLCK-VIII receptor-like protein kinase families (1):
p5.00_sc00271_p0040

Protein modification > phosphorylation > TKL protein kinase superfamily > RLCK-IX receptor-like protein kinase families (3):
p5.00_sc00018_p0194, p5.00_sc00035_p0158, p5.00_sc12556_p0001

Protein modification > phosphorylation > TKL protein kinase superfamily > receptor-like protein kinase (RLCK-XI) (2):
- p5.00_sc00002_p0507
- p5.00_sc00275_p0017

Protein modification > phosphorylation > TKL protein kinase superfamily > receptor-like protein kinase (RLCK-XII) (6):
- p5.00_sc00112_p0008
- p5.00_sc00017_p0160
- p5.00_sc00197_p0020
- p5.00_sc00014_p0005
- p5.00_sc00183_p0012
- p5.00_sc00013_p0131

Protein modification > phosphorylation > TKL protein kinase superfamily > LRR-VI protein kinase families (8):
p5.00_sc00001_p0209, p5.00_sc00003_p0213, p5.00_sc00007_p0005, p5.00_sc00017_p0157, p5.00_sc00033_p0061, p5.00_sc00065_p0089, p5.00_sc00519_p0006, p5.00_sc05107_p0001

Protein modification > phosphorylation > TKL protein kinase superfamily > protein kinase (LRR-VII) (2):
p5.00_sc00001_p0207, p5.00_sc00135_p0056
